PpGpp biosynthesis in Phycicoccus duodecadis

Class: Purine metabolism. Proteins placed by automatic annotation (unreviewed entries).

Sub-pathway: ppGpp from GTP
Step 1 of 2: GTP diphosphokinase (EC 2.7.6.5). Genes: ATL31_0219 (A0A2N3YF00)
  GTP + ATP = guanosine 3'-diphosphate 5'-triphosphate + AMP [RHEA:22088]
